Chromatin organisation > nucleosome remodeling > SWR1 chromatin remodeling complex > SWR1/NuA4-complexes shared module
Medicago truncatula, MapMan bin assignment (PLAZA 5.0)

Identifier: 12.4.4.7
Parent bin: Chromatin organisation > nucleosome remodeling > SWR1 chromatin remodeling complex
Child terms with annotated genes: Chromatin organisation > nucleosome remodeling > SWR1 chromatin remodeling complex > SWR1/NuA4-complexes shared module > component ARP4 (3); Chromatin organisation > nucleosome remodeling > SWR1 chromatin remodeling complex > SWR1/NuA4-complexes shared module > component YAF9 (2); Chromatin organisation > nucleosome remodeling > SWR1 chromatin remodeling complex > SWR1/NuA4-complexes shared module > recruitment factor component SWC4 (2)

Chromatin organisation > nucleosome remodeling > SWR1 chromatin remodeling complex > SWR1/NuA4-complexes shared module > component ARP4 (3):
- Medtr5g066400
- Medtr8g007440
- Medtr8g464900

Chromatin organisation > nucleosome remodeling > SWR1 chromatin remodeling complex > SWR1/NuA4-complexes shared module > component YAF9 (2):
- Medtr4g072210
- Medtr5g021980

Chromatin organisation > nucleosome remodeling > SWR1 chromatin remodeling complex > SWR1/NuA4-complexes shared module > recruitment factor component SWC4 (2):
Medtr7g109870, Medtr1g086590
